A KEGG organism pathway
Organism: Lysobacter arenosi (Prokaryotes > Bacteria > other Gammaproteobacteria > Lysobacter)
Genes are placed on KEGG's reference pathway by orthology. The organism may not use every step.
Only part of this genome's gene assignments is listed here.

## Reactions
  L-Selenocysteine => L-Alanine + Hydrogen selenide. L-Selenocysteine + Reduced acceptor <=> Hydrogen selenide + L-Alanine + Acceptor (R03599, EC 4.4.1.16). Catalysed by cysteine desulfurase / selenocysteine lyase: HIV01_000415.
  Selenate => Adenylyl selenate. ATP + Selenate <=> Diphosphate + Adenylyl selenate (R04929, EC 2.7.7.4). Catalysed by bifunctional enzyme CysN/CysC: cysN (HIV01_000345); sulfate adenylyltransferase subunit 2: cysD (HIV01_000340).
  Se-Methyl-L-selenocysteine => Methaneselenol. Se-Methyl-L-selenocysteine + H2O <=> Pyruvate + Ammonia + Methaneselenol (R09366, EC 4.4.1.1). Catalysed by cystathionine gamma-lyase: HIV01_010390.
  L-Selenocysteine => L-Selenocystathionine. O-Phosphorylhomoserine + L-Selenocysteine <=> L-Selenocystathionine + Orthophosphate (R04944, EC 2.5.1.48). Catalysed by cystathionine gamma-synthase: HIV01_018000.
  Selenohomocysteine => L-Selenomethionine. Selenohomocysteine + 5-Methyltetrahydropteroyltri-L-glutamate <=> L-Selenomethionine + Tetrahydropteroyltri-L-glutamate (R09365, EC 2.1.1.13, 2.1.1.14). Catalysed by 5-methyltetrahydrofolate--homocysteine methyltransferase: metH (HIV01_003940), HIV01_003945; 5-methyltetrahydropteroyltriglutamate--homocysteine methyltransferase: metE (HIV01_017345).
  L-Selenomethionine => Methaneselenol. L-Selenomethionine + H2O <=> Methaneselenol + Ammonia + 2-Oxobutanoate (R04770, EC 4.4.1.1). Catalysed by cystathionine gamma-lyase: HIV01_010390.
  L-Selenomethionine => Selenomethionyl-tRNA(Met). ATP + L-Selenomethionine + tRNA(Met) <=> AMP + Diphosphate + Selenomethionyl-tRNA(Met) (R04773, EC 6.1.1.10). Catalysed by methionyl-tRNA synthetase: metG (HIV01_002970).
  L-Selenocysteine => L-Selenocystathionine. O-Succinyl-L-homoserine + L-Selenocysteine <=> L-Selenocystathionine + Succinate (R04946, EC 2.5.1.48). Catalysed by cystathionine gamma-synthase: HIV01_018000.
  Selenite => Hydrogen selenide. Hydrogen selenide + 3 NADP+ + 3 H2O <=> Selenite + 3 NADPH + 5 H+ (R03596, EC 1.8.1.9). Catalysed by thioredoxin reductase (NADPH): trxB (HIV01_004510), HIV01_004900.
  Methylselenic acid => Methaneselenol. 2 NADPH + 2 H+ + Methylselenic acid <=> 2 NADP+ + 2 H2O + Methaneselenol (R09372, EC 1.8.1.9). Catalysed by thioredoxin reductase (NADPH): trxB, HIV01_004900.

Name of this pathway: Selenocompound metabolism - Lysobacter arenosi
KEGG pathway lare00450
Class: Metabolism > Metabolism of other amino acids
